# Histidine metabolism - Dinoroseobacter shibae
KEGG pathway dsh00340
Organism: Dinoroseobacter shibae (Prokaryotes > Bacteria > Alphaproteobacteria > Dinoroseobacter)
The steps and any description are KEGG's general ones. This genome's genes are matched to them by orthology.
Class: Metabolism > Amino acid metabolism

Histidine biosynthesis, PRPP => histidine (module M00026, partly present)
(1) 5-Phospho-alpha-D-ribose 1-diphosphate <=> 1-(5-Phospho-D-ribosyl)-ATP. 1-(5-Phospho-D-ribosyl)-ATP + Diphosphate <=> ATP + 5-Phospho-alpha-D-ribose 1-diphosphate (R01071, EC 2.4.2.17). Catalysed by ATP phosphoribosyltransferase: Dshi_2953; ATP phosphoribosyltransferase regulatory subunit: Dshi_2954.
(2) 1-(5-Phospho-D-ribosyl)-ATP => Phosphoribosyl-AMP. 1-(5-Phospho-D-ribosyl)-ATP + H2O <=> Phosphoribosyl-AMP + Diphosphate (R04035, EC 3.6.1.31). Catalysed by phosphoribosyl-ATP pyrophosphohydrolase: hisE (Dshi_2575).
(3) Phosphoribosyl-AMP => 5-(5-Phospho-D-ribosylaminoformimino)-1-(5-phosphoribosyl)-imidazole-4-carboxamide. Phosphoribosyl-AMP + H2O <=> 5-(5-Phospho-D-ribosylaminoformimino)-1-(5-phosphoribosyl)-imidazole-4-carboxamide (R04037, EC 3.5.4.19). Catalysed by phosphoribosyl-AMP cyclohydrolase: hisI (Dshi_1515).
(4) 5-(5-Phospho-D-ribosylaminoformimino)-1-(5-phosphoribosyl)-imidazole-4-carboxamide <=> N-(5'-Phospho-D-1'-ribulosylformimino)-5-amino-1-(5''-phospho-D-ribosyl)-4-imidazolecarboxamide (R04640, EC 5.3.1.16). Catalysed by phosphoribosylformimino-5-aminoimidazole carboxamide ribotide isomerase: hisA (Dshi_2578).
(5) N-(5'-Phospho-D-1'-ribulosylformimino)-5-amino-1-(5''-phospho-D-ribosyl)-4-imidazolecarboxamide => D-erythro-1-(Imidazol-4-yl)glycerol 3-phosphate. N-(5'-Phospho-D-1'-ribulosylformimino)-5-amino-1-(5''-phospho-D-ribosyl)-4-imidazolecarboxamide + L-Glutamine <=> D-erythro-1-(Imidazol-4-yl)glycerol 3-phosphate + 1-(5'-Phosphoribosyl)-5-amino-4-imidazolecarboxamide + L-Glutamate (R04558, EC 4.3.2.10). Catalysed by imidazole glycerol-phosphate synthase subunit HisF: hisF (Dshi_2576); imidazole glycerol-phosphate synthase subunit HisH: hisH (Dshi_0795).
(6) D-erythro-1-(Imidazol-4-yl)glycerol 3-phosphate => 3-(Imidazol-4-yl)-2-oxopropyl phosphate. D-erythro-1-(Imidazol-4-yl)glycerol 3-phosphate <=> 3-(Imidazol-4-yl)-2-oxopropyl phosphate + H2O (R03457, EC 4.2.1.19). Catalysed by imidazoleglycerol-phosphate dehydratase: hisB (Dshi_0794).
(7) 3-(Imidazol-4-yl)-2-oxopropyl phosphate <=> L-Histidinol phosphate. L-Histidinol phosphate + 2-Oxoglutarate <=> 3-(Imidazol-4-yl)-2-oxopropyl phosphate + L-Glutamate (R03243, EC 2.6.1.9). Catalysed by histidinol-phosphate aminotransferase: Dshi_2088, hisC (Dshi_2946).
(8) L-Histidinol phosphate => L-Histidinol. Reaction R03013. No gene is listed for this step.
(9) L-Histidinol => L-Histidinal. L-Histidinol + NAD+ <=> L-Histidinal + NADH + H+ (R03012, EC 1.1.1.23). Catalysed by histidinol dehydrogenase: hisD1 (Dshi_0979).
(10) L-Histidinal => L-Histidine. L-Histidinal + H2O + NAD+ <=> L-Histidine + NADH + H+ (R01163, EC 1.1.1.23). Catalysed by histidinol dehydrogenase: hisD1.

Further reactions
- Imidazole-4-acetaldehyde => Imidazole-4-acetate. Imidazole-4-acetaldehyde + NAD+ + H2O <=> Imidazole-4-acetate + NADH + H+ (R04065, EC 1.2.1.3). Catalysed by aldehyde dehydrogenase (NAD+): ald (Dshi_3017), puuC (Dshi_3021), Dshi_1430.

Compounds on the reference map, across all species
L-Glutamate; 2-Oxoglutarate; L-Aspartate; 5-Phospho-alpha-D-ribose 1-diphosphate; L-Histidine; Carnosine; Histamine; N-Formimino-L-glutamate; Urocanate; L-Histidinol; N-Formyl-L-aspartate; N-Formyl-L-glutamate; L-Histidinol phosphate; N(pi)-Methyl-L-histidine; beta-Alanyl-N(pi)-methyl-L-histidine; 3-(Imidazol-4-yl)-2-oxopropyl phosphate; L-Histidinal; 1-(5-Phospho-D-ribosyl)-ATP; Phosphoribosyl-AMP; Imidazole-4-acetate; Imidazol-5-yl-pyruvate; N-Formimino-L-aspartate; 4-Imidazolone-5-propanoate; 1-(5-Phosphoribosyl)imidazole-4-acetate; D-erythro-1-(Imidazol-4-yl)glycerol 3-phosphate; 1-(5'-Phosphoribosyl)-5-amino-4-imidazolecarboxamide; 5-(5-Phospho-D-ribosylaminoformimino)-1-(5-phosphoribosyl)-imidazole-4-carboxamide; N-(5'-Phospho-D-1'-ribulosylformimino)-5-amino-1-(5''-phospho-D-ribosyl)-4-imidazolecarboxamide; N-Methylhistamine; Imidazole-4-acetaldehyde; (1-Ribosylimidazole)-4-acetate; 4-Imidazolone-5-acetate; 4-(beta-Acetylaminoethyl)imidazole; Hydantoin-5-propionate; Imidazole lactate; Ergothioneine; Thiourocanic acid; 4-Oxoglutaramate; Hercynine; Methylimidazole acetaldehyde; Methylimidazoleacetic acid; N-Carbamyl-L-glutamate; Isoglutamine; Formylisoglutamine; Dihydrourocanate; S-(Hercyn-2-yl)-L-cysteine S-oxide; gamma-L-Glutamyl-S-(hercyn-2-yl)-L-cysteine S-oxide

Related pathways
- Pentose phosphate pathway; Purine metabolism; Alanine, aspartate and glutamate metabolism
